A KEGG organism pathway
Organism: Metabacillus sp. B2-18 (Prokaryotes > Bacteria > Bacilli > Metabacillus)
Projected from a reference pathway through KEGG orthologs, so not all of it need apply to this organism.

Reactions
- Anthranilate => 3-Hydroxyanthranilate. Anthranilate + FADH2 + Oxygen <=> 3-Hydroxyanthranilate + FAD + H2O (R09517, EC 1.14.14.8). Catalysed by FAD reductase [NAD(P)H]: LPC09_06290.
- 3-Hydroxyanthranilate => Cinnavalininate. 2 3-Hydroxyanthranilate + 4 Oxygen <=> Cinnavalininate + 2 Superoxide + 2 Hydrogen peroxide + 2 H+ (R02670, EC 1.11.1.21, 1.11.1.6). Catalysed by catalase: LPC09_03550, LPC09_10875; catalase-peroxidase: katG (LPC09_01860).
- Indole-3-acetaldehyde => Indole-3-acetate. Indole-3-acetaldehyde + NAD+ + H2O <=> Indole-3-acetate + NADH + H+ (R02678, EC 1.2.1.3). Catalysed by aldehyde dehydrogenase (NAD+): LPC09_11215, LPC09_21425.
- (Indol-3-yl)acetamide => Indole-3-acetate. (Indol-3-yl)acetamide + H2O <=> Indole-3-acetate + Ammonia (R03096, EC 3.5.1.4). Catalysed by amidase: LPC09_05560, LPC09_06465, LPC09_21460.
- 2-Oxoadipate => Glutaryl-CoA. 2-Oxoadipate + CoA + NAD+ <=> Glutaryl-CoA + CO2 + NADH + H+ (R01933, EC 1.2.1.-). Catalysed by dihydrolipoyl dehydrogenase: lpdA (LPC09_08800), lpdA (LPC09_16855); 2-oxoglutarate dehydrogenase E2 component (dihydrolipoamide succinyltransferase): odhB (LPC09_15170).
- Acetoacetyl-CoA => Acetyl-CoA. 2 Acetyl-CoA <=> CoA + Acetoacetyl-CoA (R00238, EC 2.3.1.9). Catalysed by acetyl-CoA C-acetyltransferase: LPC09_04410, LPC09_05840, LPC09_14605, LPC09_14615, LPC09_24525.
- 5-Hydroxyindoleacetaldehyde => 5-Hydroxyindoleacetate. 5-Hydroxyindoleacetaldehyde + NAD+ + H2O <=> 5-Hydroxyindoleacetate + H+ + NADH (R04903, EC 1.2.1.3). Catalysed by aldehyde dehydrogenase (NAD+): LPC09_11215, LPC09_21425.

The pathway described above: Tryptophan metabolism - Metabacillus sp. B2-18
KEGG pathway mebz00380
Class: Metabolism > Amino acid metabolism
